One subsystem of Gut microbiome atlas model msp_0270, a genome-scale metabolic model of unclassified Clostridiales 5 (metagenomic species pangenome msp_0270): 3 reactions.
The model file names no subsystems; reactions are grouped by the subsystem or pathway that their identifiers have in BiGG, VMH, KEGG or MetaCyc, so a group may be only a fragment of its pathway.

1. retinol: NADP+ oxidoreductase, EC 1.1.1.-, 1.1.1.300
   NADPH + H+ + Retinal → NADP + Retinol  (cytosol)

2. phosphatidylcholine:retinol O-acyltransferase, EC 2.3.1.135
   Retinol + Lecithin ⇌ 3-Lysolecithin + Retinyl ester  (cytosol)

3. phosphatidylcholine:retinol O-acyltransferase, EC 2.3.1.135
   11-cis-Retinol + Palmitoylphosphatidylcholine ⇌ 11-cis-Retinyl palmitate + 3-Lysolecithin  (cytosol)

Subsystem: Retinol metabolism